Gut microbiome atlas model msp_0869: Retinol metabolism
Organism: unclassified Acidaminococcaceae (metagenomic species pangenome msp_0869)
3 reactions.
The model file names no subsystems; reactions are grouped by the subsystem or pathway that their identifiers have in BiGG, VMH, KEGG or MetaCyc, so a group may be only a fragment of its pathway.

reaction | equation | compartment | EC | gene rule | PMID
Retinol:NAD+ oxidoreductase | NADH + H+ + Retinal => NAD + Retinol | cytosol | 1.1.1.105, 1.1.1.1 | - | -
phosphatidylcholine:retinol O-acyltransferase | Retinol + Lecithin <=> 3-Lysolecithin + Retinyl ester | cytosol | 2.3.1.135 | - | -
phosphatidylcholine:retinol O-acyltransferase | 11-cis-Retinol + Palmitoylphosphatidylcholine <=> 11-cis-Retinyl palmitate + 3-Lysolecithin | cytosol | 2.3.1.135 | - | -